NAD(+) biosynthesis in Bifidobacterium dentium Bd1

Class: Cofactor biosynthesis. Proteins placed by automatic annotation (unreviewed entries).

Sub-pathway: nicotinate D-ribonucleotide from nicotinate
Step 1 of 1: nicotinate phosphoribosyltransferase (EC 6.3.4.21). Genes: pncB (BDP_0328, D2Q872)
  5-phospho-alpha-D-ribose 1-diphosphate + nicotinate + ATP + H2O = nicotinate beta-D-ribonucleotide + ADP + phosphate + diphosphate [RHEA:36163]

Sub-pathway: deamido-NAD(+) from nicotinate D-ribonucleotide
Step 1 of 1: nicotinate-nucleotide adenylyltransferase (EC 2.7.7.18). Genes: nadD (BDP_1261, D2QAP4)
  nicotinate beta-D-ribonucleotide + ATP + H(+) = deamido-NAD(+) + diphosphate [RHEA:22860]

Sub-pathway: NAD(+) from deamido-NAD(+) (L-Gln route)
Step 1 of 1: NAD(+) synthase (glutamine-hydrolyzing) (EC 6.3.5.1). Genes: nadE (BDP_1381, D2QB06)
  deamido-NAD(+) + L-glutamine + ATP + H2O = L-glutamate + AMP + diphosphate + NAD(+) + H(+) [RHEA:24384]
